Organism: Aeromicrobium fastidiosum. Proteins placed by automatic annotation (unreviewed entries).

Sub-pathway: 5-aminolevulinate from L-glutamyl-tRNA(Glu)
Step 1 of 2: glutamyl-tRNA reductase (EC 1.2.1.70). Genes: hemA (ESP62_015890, A0A641ALK3)
  (S)-4-amino-5-oxopentanoate + tRNA(Glu) + NADP(+) = L-glutamyl-tRNA(Glu) + NADPH + H(+) [RHEA:12344]
Step 2 of 2: glutamate-1-semialdehyde 2,1-aminomutase (EC 5.4.3.8). Genes: hemL (ESP62_015865, A0A641AM99)
  (S)-4-amino-5-oxopentanoate = 5-aminolevulinate [RHEA:14265]

Sub-pathway: coproporphyrinogen-III from 5-aminolevulinate
Step 1 of 4: porphobilinogen synthase (EC 4.2.1.24). Genes: hemB (ESP62_015875, A0A641AIY4)
  2 5-aminolevulinate = porphobilinogen + 2 H2O + H(+) [RHEA:24064]
Step 4 of 4: uroporphyrinogen decarboxylase (EC 4.1.1.37). Genes: hemE (ESP62_011655, A0A641ALG5)
  uroporphyrinogen III + 4 H(+) = coproporphyrinogen III + 4 CO2 [RHEA:19865]

Pathway: protoporphyrin-IX biosynthesis (porphyrin-containing compound metabolism) in Aeromicrobium fastidiosum.
